Pathway: Viral life cycle - HIV-1 - Buttiauxella ferragutiae
KEGG pathway bft03250
Organism: Buttiauxella ferragutiae (Prokaryotes > Bacteria > Enterobacteria > Buttiauxella)
Genes are placed on KEGG's reference pathway by orthology. The organism may not use every step.
Class: Genetic Information Processing > Information processing in viruses

## Genes
ppiA (MNO13_01665): peptidylprolyl isomerase [K03767; EC 5.2.1.8]
